5-phospho-alpha-D-ribose 1-diphosphate biosynthesis in Corynebacterium deserti GIMN1.010

Class: Metabolic intermediate biosynthesis. Proteins placed by automatic annotation (unreviewed entries).

Sub-pathway: 5-phospho-alpha-D-ribose 1-diphosphate from D-ribose 5-phosphate (route I)
Step 1 of 1: ribose-phosphate diphosphokinase (EC 2.7.6.1). Genes: prs (CDES_04660, A0A0M4CIK5)
  D-ribose 5-phosphate + ATP = 5-phospho-alpha-D-ribose 1-diphosphate + AMP + H(+) [RHEA:15609]
